L-proline biosynthesis in Corynebacterium aurimucosum ATCC 700975

Class: Amino-acid biosynthesis. Proteins placed by automatic annotation (unreviewed entries).

Sub-pathway: L-glutamate 5-semialdehyde from L-glutamate
Step 1 of 2: glutamate 5-kinase (EC 2.7.2.11). Genes: proB (cauri_1863, C3PI02)
  L-glutamate + ATP = L-glutamyl 5-phosphate + ADP [RHEA:14877]
Step 2 of 2: glutamate-5-semialdehyde dehydrogenase (EC 1.2.1.41). Genes: proA (cauri_1859, C3PHZ8)
  L-glutamate 5-semialdehyde + phosphate + NADP(+) = L-glutamyl 5-phosphate + NADPH + H(+) [RHEA:19541]

Sub-pathway: L-proline from L-glutamate 5-semialdehyde
Step 1 of 1: pyrroline-5-carboxylate reductase (EC 1.5.1.2). Genes: proC (cauri_0291, C3PKF4)
  L-proline + NADP(+) = (S)-1-pyrroline-5-carboxylate + NADPH + 2 H(+) [RHEA:14109]
  L-proline + NAD(+) = (S)-1-pyrroline-5-carboxylate + NADH + 2 H(+) [RHEA:14105]
